Organism: Pisum sativum
Source: MapMan bin assignment (PLAZA 5.0)

Genes assigned to this bin (1):
- Psat2g010160

MapMan bin: Protein modification > phosphorylation > protein serine/threonine phosphatase superfamily > PPP Fe-Zn-dependent phosphatase families > PP4-class phosphatase complex > catalytic component PP4c
Identifier: 18.4.25.1.3.1
Parent bin: Protein modification > phosphorylation > protein serine/threonine phosphatase superfamily > PPP Fe-Zn-dependent phosphatase families > PP4-class phosphatase complex
